Clusters of the STRING functional association network
Organism: Rhodotorula toruloides

Transcription factor TFIID complex: BN2166_0031720, BN2166_0002450, BN2166_0000380, BN2166_0021890, BN2166_0034660, BN2166_0038260, BN2166_0038910, BN2166_0051630, BN2166_0041970, BN2166_0058210
Transcription factor TFIID complex: BN2166_0002450, BN2166_0000380, BN2166_0038910, BN2166_0051630, BN2166_0041970
Dynactin complex: BN2166_0012990, BN2166_0009770, BN2166_0016970, BN2166_0018070, BN2166_0059540
Transcription elongation factor complex, and RNA polymerase II, core complex: BN2166_0054750, BN2166_0046550, BN2166_0002400, BN2166_0002550, BN2166_0008850, BN2166_0000530, BN2166_0004080, BN2166_0014450, BN2166_0010510, BN2166_0022640, BN2166_0006970, BN2166_0021780, BN2166_0022560, BN2166_0023830, BN2166_0027980, BN2166_0040600, BN2166_0028960, BN2166_0030610, BN2166_0018520, BN2166_0031660, BN2166_0022570, BN2166_0040760, BN2166_0040910, BN2166_0045780, BN2166_0057400, BN2166_0058900, BN2166_0048260, BN2166_0048360, BN2166_0048520, BN2166_0065610, BN2166_0069460, BN2166_0074560, BN2166_0071620
Transcription elongation factor complex, and RNA polymerase II, core complex: BN2166_0046550, BN2166_0002400, BN2166_0002550, BN2166_0000530, BN2166_0004080, BN2166_0014450, BN2166_0010510, BN2166_0022640, BN2166_0006970, BN2166_0021780, BN2166_0022560, BN2166_0023830, BN2166_0027980, BN2166_0028960, BN2166_0030610, BN2166_0018520, BN2166_0031660, BN2166_0022570, BN2166_0045780, BN2166_0048260, BN2166_0048520, BN2166_0065610, BN2166_0069460, BN2166_0074560
RNA Polymerase II Transcription Elongation, and FACT complex: BN2166_0046550, BN2166_0002400, BN2166_0002550, BN2166_0000530, BN2166_0004080, BN2166_0014450, BN2166_0010510, BN2166_0022640, BN2166_0006970, BN2166_0022560, BN2166_0027980, BN2166_0030610, BN2166_0031660, BN2166_0022570, BN2166_0045780, BN2166_0065610, BN2166_0069460, BN2166_0074560
RNA polymerase II, core complex: BN2166_0046550, BN2166_0022640, BN2166_0030610, BN2166_0031660, BN2166_0045780, BN2166_0074560
Cdc73/Paf1 complex: BN2166_0002400, BN2166_0000530, BN2166_0004080, BN2166_0010510, BN2166_0069460
cyclin/CDK positive transcription elongation factor complex, and Cyclin/Cyclin-like subunit Ssn8: BN2166_0008850, BN2166_0040600, BN2166_0040910, BN2166_0057400, BN2166_0048360
RNA polymerase III complex, and RNA Polymerase I Transcription Initiation: BN2166_0067320, BN2166_0000490, BN2166_0002430, BN2166_0005080, BN2166_0009790, BN2166_0010890, BN2166_0013730, BN2166_0014360, BN2166_0019430, BN2166_0023660, BN2166_0026510, BN2166_0039700, BN2166_0029310, BN2166_0031380, BN2166_0031760, BN2166_0022120, BN2166_0050150, BN2166_0039260, BN2166_0044340, BN2166_0033120, BN2166_0064090, BN2166_0049720, BN2166_0063410, BN2166_0073140, BN2166_0062870
RNA polymerase I complex: BN2166_0000490, BN2166_0005080, BN2166_0009790, BN2166_0013730, BN2166_0031380, BN2166_0050150, BN2166_0033120, BN2166_0063410, BN2166_0073140, BN2166_0062870
RNA polymerase I complex: BN2166_0000490, BN2166_0009790, BN2166_0050150, BN2166_0033120, BN2166_0063410
RNA polymerase III complex, and Transcription factor TFIIIB complex: BN2166_0067320, BN2166_0002430, BN2166_0010890, BN2166_0019430, BN2166_0023660, BN2166_0026510, BN2166_0039700, BN2166_0029310, BN2166_0022120, BN2166_0039260, BN2166_0064090, BN2166_0049720
RNA polymerase III complex: BN2166_0002430, BN2166_0019430, BN2166_0023660, BN2166_0029310, BN2166_0022120, BN2166_0039260, BN2166_0049720
Mixed, incl. ADA complex, and Transcription elongation regulator activity: BN2166_0018000, BN2166_0030880, BN2166_0055140, BN2166_0042120, BN2166_0054420
Cytoplasmic dynein complex: BN2166_0007150, BN2166_0001060, BN2166_0001070, BN2166_0003370, BN2166_0014670, BN2166_0037290
Mixed, incl. Zinc finger, and Signaling by Hedgehog: BN2166_0002170, BN2166_0000050, BN2166_0002650, BN2166_0002540, BN2166_0002640, BN2166_0000980, BN2166_0011350, BN2166_0001430, BN2166_0002530, BN2166_0000960, BN2166_0009390, BN2166_0009160, BN2166_0009210, BN2166_0012890, BN2166_0009660, BN2166_0000870, BN2166_0019790, BN2166_0032100, BN2166_0032150, BN2166_0021060, BN2166_0009370, BN2166_0026810, BN2166_0028580, BN2166_0015420, BN2166_0033190, BN2166_0029410, BN2166_0033460, BN2166_0049350, BN2166_0052150, BN2166_0042560, BN2166_0048040, BN2166_0056450, BN2166_0046110, BN2166_0035270, BN2166_0050280, BN2166_0052840, BN2166_0050760, BN2166_0054180, BN2166_0051710, BN2166_0040920, BN2166_0041270, BN2166_0059340, BN2166_0067350, BN2166_0042420, BN2166_0061890, BN2166_0068800, BN2166_0064240, BN2166_0059460, BN2166_0067290, BN2166_0067340, BN2166_0067780, BN2166_0066310, BN2166_0067660, BN2166_0075110, BN2166_0067270, BN2166_0068920, BN2166_0070170, BN2166_0073070
Mixed, incl. Signaling by Hedgehog, and Zinc finger: BN2166_0002170, BN2166_0000050, BN2166_0002650, BN2166_0002540, BN2166_0002640, BN2166_0000980, BN2166_0011350, BN2166_0001430, BN2166_0002530, BN2166_0000960, BN2166_0009160, BN2166_0009210, BN2166_0012890, BN2166_0009660, BN2166_0000870, BN2166_0021060, BN2166_0009370, BN2166_0026810, BN2166_0028580, BN2166_0015420, BN2166_0033190, BN2166_0029410, BN2166_0033460, BN2166_0049350, BN2166_0042560, BN2166_0048040, BN2166_0046110, BN2166_0035270, BN2166_0052840, BN2166_0050760, BN2166_0054180, BN2166_0051710, BN2166_0040920, BN2166_0041270, BN2166_0059340, BN2166_0067350, BN2166_0042420, BN2166_0061890, BN2166_0068800, BN2166_0064240, BN2166_0059460, BN2166_0067290, BN2166_0067340, BN2166_0067780, BN2166_0067660, BN2166_0075110, BN2166_0067270, BN2166_0068920, BN2166_0073070
Mixed, incl. Signaling by Hedgehog, and Zinc finger: BN2166_0002170, BN2166_0000050, BN2166_0002650, BN2166_0002540, BN2166_0002640, BN2166_0000980, BN2166_0011350, BN2166_0001430, BN2166_0000960, BN2166_0009160, BN2166_0009210, BN2166_0009660, BN2166_0000870, BN2166_0021060, BN2166_0009370, BN2166_0026810, BN2166_0015420, BN2166_0033190, BN2166_0029410, BN2166_0033460, BN2166_0049350, BN2166_0042560, BN2166_0046110, BN2166_0035270, BN2166_0052840, BN2166_0050760, BN2166_0054180, BN2166_0051710, BN2166_0040920, BN2166_0041270, BN2166_0059340, BN2166_0067350, BN2166_0061890, BN2166_0068800, BN2166_0064240, BN2166_0059460, BN2166_0067290, BN2166_0067340, BN2166_0067780, BN2166_0067660, BN2166_0075110, BN2166_0067270, BN2166_0068920, BN2166_0073070
Mixed, incl. Signaling by Hedgehog, and Transcription factor TFIIIC complex: BN2166_0002170, BN2166_0000050, BN2166_0002650, BN2166_0002540, BN2166_0002640, BN2166_0000980, BN2166_0011350, BN2166_0001430, BN2166_0000960, BN2166_0009160, BN2166_0009660, BN2166_0000870, BN2166_0021060, BN2166_0009370, BN2166_0026810, BN2166_0015420, BN2166_0033190, BN2166_0029410, BN2166_0033460, BN2166_0049350, BN2166_0042560, BN2166_0046110, BN2166_0052840, BN2166_0050760, BN2166_0054180, BN2166_0051710, BN2166_0059340, BN2166_0067350, BN2166_0061890, BN2166_0059460, BN2166_0067290, BN2166_0067340, BN2166_0067270
Mixed, incl. Transcription factor TFIIIC complex, and Signaling by Hedgehog: BN2166_0000050, BN2166_0002540, BN2166_0000980, BN2166_0011350, BN2166_0000960, BN2166_0009160, BN2166_0009660, BN2166_0000870, BN2166_0009370, BN2166_0026810, BN2166_0015420, BN2166_0033190, BN2166_0029410, BN2166_0033460, BN2166_0049350, BN2166_0042560, BN2166_0046110, BN2166_0050760, BN2166_0051710, BN2166_0059340, BN2166_0061890, BN2166_0059460, BN2166_0067290, BN2166_0067340, BN2166_0067270
Mixed, incl. Transcription factor TFIIIC complex, and Stealth family: BN2166_0000050, BN2166_0000980, BN2166_0011350, BN2166_0009160, BN2166_0009370, BN2166_0026810, BN2166_0015420, BN2166_0033190, BN2166_0029410, BN2166_0033460, BN2166_0049350, BN2166_0042560, BN2166_0050760, BN2166_0051710, BN2166_0059340, BN2166_0061890, BN2166_0059460, BN2166_0067290, BN2166_0067270
Mixed, incl. rRNA (uridine-N3-)-methyltransferase activity, and Stealth family: BN2166_0009160, BN2166_0033190, BN2166_0033460, BN2166_0050760, BN2166_0051710, BN2166_0061890
Transcription factor TFIIIC complex: BN2166_0000980, BN2166_0015420, BN2166_0049350, BN2166_0042560, BN2166_0059340
Mixed, incl. mRNA transport, and Broad-Complex, Tramtrack and Bric a brac: BN2166_0002540, BN2166_0000960, BN2166_0009660, BN2166_0000870, BN2166_0046110, BN2166_0067340
Mixed, incl. Homeobox, and Translesion synthesis by POLI: BN2166_0002170, BN2166_0002650, BN2166_0002640, BN2166_0052840, BN2166_0067350
Mixed, incl. Shelterin complex, and C-5 cytosine methyltransferase: BN2166_0035270, BN2166_0068800, BN2166_0064240, BN2166_0067780, BN2166_0067660, BN2166_0068920, BN2166_0073070
High mobility group, and RNA-directed DNA polymerase activity: BN2166_0019790, BN2166_0052150, BN2166_0056450, BN2166_0050280, BN2166_0066310, BN2166_0070170
Mixed, incl. TEA/ATTS domain, and Sporulation resulting in formation of a cellular spore: BN2166_0004540, BN2166_0022300, BN2166_0019940, BN2166_0039600, BN2166_0014770, BN2166_0041000, BN2166_0041180, BN2166_0041010, BN2166_0058950, BN2166_0050680, BN2166_0060540, BN2166_0045570, BN2166_0063460
TEA/ATTS domain, and E3 ubiquitin-protein ligase, SMURF1 type: BN2166_0019940, BN2166_0041000, BN2166_0041180, BN2166_0041010, BN2166_0058950, BN2166_0045570
Mixed, incl. Translesion synthesis by POLI, and RNA-directed DNA polymerase activity: BN2166_0037600, BN2166_0001400, BN2166_0002500, BN2166_0005300, BN2166_0011050, BN2166_0001530, BN2166_0013650, BN2166_0004280, BN2166_0008540, BN2166_0012340, BN2166_0010380, BN2166_0022700, BN2166_0015140, BN2166_0016010, BN2166_0018180, BN2166_0017610, BN2166_0022040, BN2166_0031500, BN2166_0020680, BN2166_0023590, BN2166_0022210, BN2166_0024380, BN2166_0011920, BN2166_0027060, BN2166_0030630, BN2166_0030930, BN2166_0038440, BN2166_0038740, BN2166_0039990, BN2166_0047650, BN2166_0024170, BN2166_0049800, BN2166_0050550, BN2166_0038960, BN2166_0040480, BN2166_0045180, BN2166_0045060, BN2166_0046380, BN2166_0058550, BN2166_0034570, BN2166_0047260, BN2166_0049710, BN2166_0066300, BN2166_0041770, BN2166_0061740, BN2166_0060180, BN2166_0046670, BN2166_0067390, BN2166_0069190, BN2166_0070040, BN2166_0065210, BN2166_0065510, BN2166_0072480, BN2166_0073630, BN2166_0072510, BN2166_0074810, BN2166_0065020, BN2166_0069620, BN2166_0075020
Mixed, incl. Translesion synthesis by POLI, and RNA-directed DNA polymerase activity: BN2166_0037600, BN2166_0001400, BN2166_0002500, BN2166_0005300, BN2166_0011050, BN2166_0001530, BN2166_0004280, BN2166_0008540, BN2166_0012340, BN2166_0022700, BN2166_0016010, BN2166_0018180, BN2166_0017610, BN2166_0022040, BN2166_0031500, BN2166_0020680, BN2166_0023590, BN2166_0022210, BN2166_0024380, BN2166_0011920, BN2166_0030630, BN2166_0030930, BN2166_0038440, BN2166_0038740, BN2166_0039990, BN2166_0047650, BN2166_0049800, BN2166_0050550, BN2166_0038960, BN2166_0045180, BN2166_0045060, BN2166_0058550, BN2166_0034570, BN2166_0047260, BN2166_0066300, BN2166_0041770, BN2166_0061740, BN2166_0060180, BN2166_0046670, BN2166_0069190, BN2166_0070040, BN2166_0065210, BN2166_0065510, BN2166_0073630, BN2166_0072510, BN2166_0074810, BN2166_0065020, BN2166_0069620, BN2166_0075020
Mixed, incl. Translesion synthesis by POLI, and RNA-directed DNA polymerase activity: BN2166_0037600, BN2166_0001400, BN2166_0002500, BN2166_0005300, BN2166_0011050, BN2166_0001530, BN2166_0004280, BN2166_0008540, BN2166_0012340, BN2166_0022700, BN2166_0016010, BN2166_0018180, BN2166_0022040, BN2166_0020680, BN2166_0023590, BN2166_0022210, BN2166_0024380, BN2166_0011920, BN2166_0030630, BN2166_0030930, BN2166_0038440, BN2166_0038740, BN2166_0047650, BN2166_0049800, BN2166_0050550, BN2166_0038960, BN2166_0045060, BN2166_0058550, BN2166_0034570, BN2166_0047260, BN2166_0066300, BN2166_0041770, BN2166_0060180, BN2166_0046670, BN2166_0069190, BN2166_0070040, BN2166_0065210, BN2166_0065510, BN2166_0073630, BN2166_0072510, BN2166_0074810, BN2166_0065020, BN2166_0069620, BN2166_0075020
Mixed, incl. Translesion synthesis by POLI, and RNA-directed DNA polymerase activity: BN2166_0037600, BN2166_0001400, BN2166_0002500, BN2166_0011050, BN2166_0001530, BN2166_0004280, BN2166_0008540, BN2166_0012340, BN2166_0022700, BN2166_0018180, BN2166_0022040, BN2166_0020680, BN2166_0022210, BN2166_0024380, BN2166_0011920, BN2166_0030630, BN2166_0030930, BN2166_0038440, BN2166_0038740, BN2166_0047650, BN2166_0049800, BN2166_0038960, BN2166_0045060, BN2166_0058550, BN2166_0034570, BN2166_0047260, BN2166_0066300, BN2166_0041770, BN2166_0060180, BN2166_0046670, BN2166_0069190, BN2166_0070040, BN2166_0065210, BN2166_0065510, BN2166_0072510, BN2166_0074810, BN2166_0065020, BN2166_0069620, BN2166_0075020
Mixed, incl. Integrase, catalytic core, and RNA-directed DNA polymerase activity: BN2166_0037600, BN2166_0001400, BN2166_0002500, BN2166_0011050, BN2166_0001530, BN2166_0004280, BN2166_0008540, BN2166_0022700, BN2166_0018180, BN2166_0020680, BN2166_0022210, BN2166_0011920, BN2166_0030930, BN2166_0038440, BN2166_0047650, BN2166_0049800, BN2166_0038960, BN2166_0045060, BN2166_0058550, BN2166_0034570, BN2166_0047260, BN2166_0066300, BN2166_0041770, BN2166_0046670, BN2166_0069190, BN2166_0070040, BN2166_0065210, BN2166_0065510, BN2166_0072510, BN2166_0074810, BN2166_0069620, BN2166_0075020
Mixed, incl. Integrase, catalytic core, and RNA-directed DNA polymerase activity: BN2166_0037600, BN2166_0002500, BN2166_0011050, BN2166_0001530, BN2166_0004280, BN2166_0008540, BN2166_0022700, BN2166_0018180, BN2166_0020680, BN2166_0022210, BN2166_0030930, BN2166_0038440, BN2166_0047650, BN2166_0049800, BN2166_0038960, BN2166_0045060, BN2166_0058550, BN2166_0034570, BN2166_0047260, BN2166_0066300, BN2166_0041770, BN2166_0046670, BN2166_0069190, BN2166_0070040, BN2166_0074810, BN2166_0075020
Mixed, incl. Reverse transcriptase domain, and Glyoxal oxidase N-terminus: BN2166_0037600, BN2166_0002500, BN2166_0011050, BN2166_0001530, BN2166_0004280, BN2166_0038440, BN2166_0047650, BN2166_0049800, BN2166_0038960, BN2166_0045060, BN2166_0058550, BN2166_0034570, BN2166_0047260, BN2166_0041770, BN2166_0069190, BN2166_0070040
Mixed, incl. Glyoxal oxidase N-terminus, and Reverse transcriptase domain: BN2166_0037600, BN2166_0002500, BN2166_0011050, BN2166_0001530, BN2166_0004280, BN2166_0038440, BN2166_0049800, BN2166_0038960, BN2166_0045060, BN2166_0069190
Mixed, incl. Nuclear transport factor 2 (NTF2) domain, and Extracellular polysaccharide metabolic process: BN2166_0037600, BN2166_0002500, BN2166_0011050, BN2166_0049800, BN2166_0038960
Tubulin, and Microtubule plus-end binding: BN2166_0010280, BN2166_0014540, BN2166_0014940, BN2166_0011410, BN2166_0014930, BN2166_0020430, BN2166_0008320, BN2166_0015470, BN2166_0041190, BN2166_0056420
